One subsystem of AGORA2 Akkermansia muciniphila YL44, a genome-scale metabolic model of Akkermansia muciniphila YL44, version 2.01: 17 reactions and 9 genes.

1. 1-deoxy-D-xylulose 5-phosphate synthase, EC 4.1.3.37
   Glyceraldehyde 3-phosphate + proton + Pyruvate -> Carbon dioxide + 1-deoxy-D-xylulose 5-phosphate  (cytosol)
   Genes: Akkermansia_muciniphila_YL44__.RAST.CDS.1966

2. 1-deoxy-D-xylulose reductoisomerase, reversible, EC 1.1.1.267
   1-deoxy-D-xylulose 5-phosphate + proton + Nicotinamide adenine dinucleotide phosphate - reduced <-> 2-C-methyl-D-erythritol 4-phosphate + Nicotinamide adenine dinucleotide phosphate  (cytosol)
   Genes: Akkermansia_muciniphila_YL44__.RAST.CDS.1015

3. 2-C-methyl-D-erythritol 4-phosphate cytidylyltransferase, EC 2.7.7.60
   2-C-methyl-D-erythritol 4-phosphate + CTP + proton -> 4-(cytidine 5-diphospho)-2-C-methyl-D-erythritol + Diphosphate  (cytosol)
   Genes: Akkermansia_muciniphila_YL44__.RAST.CDS.1674

4. 4-(cytidine 5-diphospho)-2-C-methyl-D-erythritol kinase, EC 2.7.1.148
   4-(cytidine 5-diphospho)-2-C-methyl-D-erythritol + ATP -> 2-phospho-4-(cytidine 5-diphospho)-2-C-methyl-D-erythritol + ADP + proton  (cytosol)
   Genes: Akkermansia_muciniphila_YL44__.RAST.CDS.382

5. 2-C-methyl-D-erythritol 2,4-cyclodiphosphate synthase, EC 4.6.1.12
   2-phospho-4-(cytidine 5-diphospho)-2-C-methyl-D-erythritol -> 2-C-methyl-D-erythritol 2,4-cyclodiphosphate + CMP  (cytosol)
   Genes: Akkermansia_muciniphila_YL44__.RAST.CDS.443

6. 2C-methyl-D-erythritol 2,4 cyclodiphosphate dehydratase, EC 1.17.7.1
   2-C-methyl-D-erythritol 2,4-cyclodiphosphate + Nicotinamide adenine dinucleotide - reduced -> 1-hydroxy-2-methyl-2-(E)-butenyl 4-diphosphate + Water + Nicotinamide adenine dinucleotide  (cytosol)
   Genes: Akkermansia_muciniphila_YL44__.RAST.CDS.553

7. 1-hydroxy-2-methyl-2-(E)-butenyl 4-diphosphate reductase (dmpp), EC 1.17.1.2
   1-hydroxy-2-methyl-2-(E)-butenyl 4-diphosphate + proton + Nicotinamide adenine dinucleotide - reduced -> Dimethylallyl diphosphate + Water + Nicotinamide adenine dinucleotide  (cytosol)
   Genes: Akkermansia_muciniphila_YL44__.RAST.CDS.864

8. 4-hydroxy-3-methylbut-2-enyl diphosphate reductase (NADP), reversible, EC 1.17.1.2
   1-hydroxy-2-methyl-2-(E)-butenyl 4-diphosphate + proton + Nicotinamide adenine dinucleotide phosphate - reduced <-> Dimethylallyl diphosphate + Water + Nicotinamide adenine dinucleotide phosphate  (cytosol)
   Genes: Akkermansia_muciniphila_YL44__.RAST.CDS.864

9. 1-hydroxy-2-methyl-2-(E)-butenyl 4-diphosphate reductase (ipdp), EC 1.17.1.2
   1-hydroxy-2-methyl-2-(E)-butenyl 4-diphosphate + proton + Nicotinamide adenine dinucleotide - reduced -> Water + Isopentenyl diphosphate + Nicotinamide adenine dinucleotide  (cytosol)
   Genes: Akkermansia_muciniphila_YL44__.RAST.CDS.864

10. geranylgeranyltranstransferase, EC 2.5.1.81
   2-trans,6-trans,10-trans-geranylgeranyl diphosphate(3-) + Isopentenyl diphosphate -> all-trans-Pentaprenyl diphosphate + Diphosphate  (cytosol)
   Genes: Akkermansia_muciniphila_YL44__.RAST.CDS.807

11. trans-pentaprenyltranstransferase, EC 2.5.1.90
   Isopentenyl diphosphate + all-trans-Pentaprenyl diphosphate -> all-trans-Hexaprenyl diphosphate + Diphosphate  (cytosol)
   Genes: Akkermansia_muciniphila_YL44__.RAST.CDS.807

12. trans-hexaprenyltranstransferase, EC 2.5.1.30
   all-trans-Hexaprenyl diphosphate + Isopentenyl diphosphate -> all-trans-Heptaprenyl diphosphate + Diphosphate  (cytosol)
   Genes: Akkermansia_muciniphila_YL44__.RAST.CDS.807 and unknown gene

13. all-trans-Heptaprenyltransferase, EC 2.5.1.90
   all-trans-Heptaprenyl diphosphate + Isopentenyl diphosphate -> all-trans-Octaprenyl diphosphate + Diphosphate  (cytosol)

14. isopentenyl-diphosphateNAD(P)+ oxidoreductase, EC 1.17.1.2
   1-hydroxy-2-methyl-2-(E)-butenyl 4-diphosphate + proton + Nicotinamide adenine dinucleotide phosphate - reduced -> Water + Isopentenyl diphosphate + Nicotinamide adenine dinucleotide phosphate  (cytosol)
   Genes: Akkermansia_muciniphila_YL44__.RAST.CDS.864

15. geranylgeranyltransferase, EC 2.5.1.32
   2 2-trans,6-trans,10-trans-geranylgeranyl diphosphate(3-) <-> Prephytoene diphosphate + Diphosphate  (cytosol)
   Genes: Akkermansia_muciniphila_YL44__.RAST.CDS.652

16. geranylgeranyltransferase, EC 2.5.1.32
   Prephytoene diphosphate <-> Phytoene + Diphosphate  (cytosol)
   Genes: Akkermansia_muciniphila_YL44__.RAST.CDS.652

17. geranylgeranyltransferase, EC 2.5.1.32
   Prephytoene diphosphate <-> 15-cis-Phytoene + Diphosphate  (cytosol)
   Genes: Akkermansia_muciniphila_YL44__.RAST.CDS.652

Subsystem: Terpenoid backbone biosynthesis